Organism: Ananas comosus
Source: MapMan bin assignment (PLAZA 5.0)

Genes assigned to this bin (3):
- Aco009329
- LOC109713886 (DDB1- and CUL4-associated factor 8-like)
- LOC109717637 (DDB1- and CUL4-associated factor 8)

MapMan bin: Protein homeostasis > ubiquitin-proteasome system > ubiquitin-fold protein conjugation > Cullin-based ubiquitylation complexes > CUL4-DDB1 E3 ubiquitin ligase complexes > substrate adaptor activities > substrate adaptor (ABD1)
Identifier: 19.2.2.8.3.4.2
Parent bin: Protein homeostasis > ubiquitin-proteasome system > ubiquitin-fold protein conjugation > Cullin-based ubiquitylation complexes > CUL4-DDB1 E3 ubiquitin ligase complexes > substrate adaptor activities
